Alginate biosynthesis in Streptomyces phyllanthi

Class: Glycan biosynthesis. Proteins placed by automatic annotation (unreviewed entries).

Other members. Genes: FNH04_12085 (A0A5N8W065)
